Selenocompound metabolism - Mycolicibacterium gadium
KEGG pathway mgad00450
Organism: Mycolicibacterium gadium (Prokaryotes > Bacteria > Actinomycetota > Mycolicibacterium)
The steps and any description are KEGG's general ones. This genome's genes are matched to them by orthology.
Class: Metabolism > Metabolism of other amino acids

Reactions
L-Selenocysteine => L-Alanine + Hydrogen selenide. L-Selenocysteine + Reduced acceptor <=> Hydrogen selenide + L-Alanine + Acceptor (R03599, EC 4.4.1.16). Catalysed by cysteine desulfurase / selenocysteine lyase: csd (MGAD_11930).
Selenate => Adenylyl selenate. ATP + Selenate <=> Diphosphate + Adenylyl selenate (R04929, EC 2.7.7.4). Catalysed by bifunctional enzyme CysN/CysC: cysNC (MGAD_54980); sulfate adenylyltransferase subunit 2: cysD (MGAD_54970).
Se-Methyl-L-selenocysteine => Methaneselenol. Se-Methyl-L-selenocysteine + H2O <=> Pyruvate + Ammonia + Methaneselenol (R09366, EC 4.4.1.1). Catalysed by cystathionine gamma-lyase: MGAD_18160.
L-Selenocysteine => L-Selenocystathionine. O-Phosphorylhomoserine + L-Selenocysteine <=> L-Selenocystathionine + Orthophosphate (R04944, EC 2.5.1.48). Catalysed by cystathionine gamma-synthase: MGAD_29880.
Selenohomocysteine => L-Selenomethionine. Selenohomocysteine + 5-Methyltetrahydropteroyltri-L-glutamate <=> L-Selenomethionine + Tetrahydropteroyltri-L-glutamate (R09365, EC 2.1.1.13). Catalysed by 5-methyltetrahydrofolate--homocysteine methyltransferase: MGAD_10660.
L-Selenomethionine => Methaneselenol. L-Selenomethionine + H2O <=> Methaneselenol + Ammonia + 2-Oxobutanoate (R04770, EC 4.4.1.1). Catalysed by cystathionine gamma-lyase: MGAD_18160.
L-Selenomethionine => Selenomethionyl-tRNA(Met). ATP + L-Selenomethionine + tRNA(Met) <=> AMP + Diphosphate + Selenomethionyl-tRNA(Met) (R04773, EC 6.1.1.10). Catalysed by methionyl-tRNA synthetase: metG (MGAD_31260).
L-Selenocysteine => L-Selenocystathionine. O-Succinyl-L-homoserine + L-Selenocysteine <=> L-Selenocystathionine + Succinate (R04946, EC 2.5.1.48). Catalysed by cystathionine gamma-synthase: MGAD_29880.
Selenite => Hydrogen selenide. Hydrogen selenide + 3 NADP+ + 3 H2O <=> Selenite + 3 NADPH + 5 H+ (R03596, EC 1.8.1.9). Catalysed by thioredoxin reductase (NADPH): trx_1 (MGAD_11820), MGAD_27300, trxB (MGAD_42520), trx_3 (MGAD_58510).
Methylselenic acid => Methaneselenol. 2 NADPH + 2 H+ + Methylselenic acid <=> 2 NADP+ + 2 H2O + Methaneselenol (R09372, EC 1.8.1.9). Catalysed by thioredoxin reductase (NADPH): trx_1, MGAD_27300, trxB, trx_3.
